Betaine biosynthesis via choline pathway in Streptomyces paradoxus

Class: Amine and polyamine biosynthesis. Proteins placed by automatic annotation (unreviewed entries).

Sub-pathway: betaine aldehyde from choline (cytochrome c reductase route)
Step 1 of 1: choline dehydrogenase (EC 1.1.99.1). Genes: HNR57_005298 (A0A7W9WK99)
  choline + A = betaine aldehyde + AH2 [RHEA:17433]
